# Fatty acid degradation - Anoxybacillus flavithermus
KEGG pathway afl00071
Organism: Anoxybacillus flavithermus (Prokaryotes > Bacteria > Bacilli > Anoxybacillus)
Projected from a reference pathway through KEGG orthologs, so not all of it need apply to this organism.
Class: Metabolism > Lipid metabolism

[beta-Oxidation (module M00087, partly present)]
Step 1: Palmitoyl-CoA => trans-Hexadec-2-enoyl-CoA. Palmitoyl-CoA + FAD <=> trans-Hexadec-2-enoyl-CoA + FADH2 (R01279, EC 1.3.8.7). Catalysed by acyl-CoA dehydrogenase: mmgC (Aflv_1514).
Step 2: trans-Hexadec-2-enoyl-CoA <=> (S)-3-Hydroxyhexadecanoyl-CoA. (S)-3-Hydroxyhexadecanoyl-CoA <=> trans-Hexadec-2-enoyl-CoA + H2O (R04738, EC 4.2.1.17). Catalysed by enoyl-CoA hydratase: Aflv_0566.
Step 3: (S)-3-Hydroxyhexadecanoyl-CoA <=> 3-Oxopalmitoyl-CoA. Reaction R04737. No gene is listed for this step.
Step 4: 3-Oxopalmitoyl-CoA <=> Tetradecanoyl-CoA + Acetyl-CoA. Tetradecanoyl-CoA + Acetyl-CoA <=> CoA + 3-Oxopalmitoyl-CoA (R03991, EC 2.3.1.16). Catalysed by acetyl-CoA acyltransferase: Aflv_1512, Aflv_2481.
Step 5: Tetradecanoyl-CoA => trans-Tetradec-2-enoyl-CoA. Tetradecanoyl-CoA + FAD <=> trans-Tetradec-2-enoyl-CoA + FADH2 (R03990, EC 1.3.8.7). Catalysed by acyl-CoA dehydrogenase: mmgC.
Step 6: trans-Tetradec-2-enoyl-CoA <=> (S)-3-Hydroxytetradecanoyl-CoA. (S)-3-Hydroxytetradecanoyl-CoA <=> trans-Tetradec-2-enoyl-CoA + H2O (R04740, EC 4.2.1.17). Catalysed by enoyl-CoA hydratase: Aflv_0566.
Step 7: (S)-3-Hydroxytetradecanoyl-CoA <=> 3-Oxotetradecanoyl-CoA. Reaction R04739. No gene is listed for this step.
Step 8: 3-Oxotetradecanoyl-CoA <=> Lauroyl-CoA + Acetyl-CoA. Lauroyl-CoA + Acetyl-CoA <=> CoA + 3-Oxotetradecanoyl-CoA (R03858, EC 2.3.1.16). Catalysed by acetyl-CoA acyltransferase: Aflv_1512, Aflv_2481.
Step 9: Lauroyl-CoA => 2-trans-Dodecenoyl-CoA. Lauroyl-CoA + FAD <=> 2-trans-Dodecenoyl-CoA + FADH2 (R03857, EC 1.3.8.7). Catalysed by acyl-CoA dehydrogenase: mmgC.
Step 10: 2-trans-Dodecenoyl-CoA <=> (S)-3-Hydroxydodecanoyl-CoA. (S)-3-Hydroxydodecanoyl-CoA <=> 2-trans-Dodecenoyl-CoA + H2O (R04170, EC 4.2.1.17). Catalysed by enoyl-CoA hydratase: Aflv_0566.
Step 11: (S)-3-Hydroxydodecanoyl-CoA <=> 3-Oxododecanoyl-CoA. Reaction R04741. No gene is listed for this step.
Step 12: 3-Oxododecanoyl-CoA <=> Decanoyl-CoA + Acetyl-CoA. Decanoyl-CoA + Acetyl-CoA <=> CoA + 3-Oxododecanoyl-CoA (R04742, EC 2.3.1.16). Catalysed by acetyl-CoA acyltransferase: Aflv_1512, Aflv_2481.
Step 13: Decanoyl-CoA => trans-Dec-2-enoyl-CoA. Decanoyl-CoA + FAD <=> trans-Dec-2-enoyl-CoA + FADH2 (R04754, EC 1.3.8.7). Catalysed by acyl-CoA dehydrogenase: mmgC.
Step 14: trans-Dec-2-enoyl-CoA <=> (S)-Hydroxydecanoyl-CoA. (S)-Hydroxydecanoyl-CoA <=> trans-Dec-2-enoyl-CoA + H2O (R04744, EC 4.2.1.17). Catalysed by enoyl-CoA hydratase: Aflv_0566.
Step 15: (S)-Hydroxydecanoyl-CoA <=> 3-Oxodecanoyl-CoA. Reaction R04743. No gene is listed for this step.
Step 16: 3-Oxodecanoyl-CoA <=> Octanoyl-CoA + Acetyl-CoA. Octanoyl-CoA + Acetyl-CoA <=> CoA + 3-Oxodecanoyl-CoA (R03778, EC 2.3.1.16). Catalysed by acetyl-CoA acyltransferase: Aflv_1512, Aflv_2481.
Step 17: Octanoyl-CoA => trans-Oct-2-enoyl-CoA. Octanoyl-CoA + FAD <=> trans-Oct-2-enoyl-CoA + FADH2 (R03777, EC 1.3.8.7). Catalysed by acyl-CoA dehydrogenase: mmgC.
Step 18: trans-Oct-2-enoyl-CoA <=> (S)-3-Hydroxyoctanoyl-CoA. (S)-3-Hydroxyoctanoyl-CoA <=> trans-Oct-2-enoyl-CoA + H2O (R04746, EC 4.2.1.17). Catalysed by enoyl-CoA hydratase: Aflv_0566.
Step 19: (S)-3-Hydroxyoctanoyl-CoA <=> 3-Oxooctanoyl-CoA. Reaction R04745. No gene is listed for this step.
Step 20: 3-Oxooctanoyl-CoA <=> Hexanoyl-CoA + Acetyl-CoA. Hexanoyl-CoA + Acetyl-CoA <=> CoA + 3-Oxooctanoyl-CoA (R04747, EC 2.3.1.16). Catalysed by acetyl-CoA acyltransferase: Aflv_1512, Aflv_2481.
Step 21: Hexanoyl-CoA => trans-Hex-2-enoyl-CoA. Hexanoyl-CoA + FAD <=> trans-Hex-2-enoyl-CoA + FADH2 (R04751, EC 1.3.8.1, 1.3.8.7). Catalysed by butyryl-CoA dehydrogenase: acdA (Aflv_2736); acyl-CoA dehydrogenase: mmgC.
Step 22: trans-Hex-2-enoyl-CoA <=> (S)-Hydroxyhexanoyl-CoA. Reaction R04749. No gene is listed for this step.
Step 23: (S)-Hydroxyhexanoyl-CoA <=> 3-Oxohexanoyl-CoA. Reaction R04748. No gene is listed for this step.
Step 24: 3-Oxohexanoyl-CoA <=> Butanoyl-CoA + Acetyl-CoA. Acetyl-CoA + Butanoyl-CoA <=> CoA + 3-Oxohexanoyl-CoA (R01177, EC 2.3.1.16, 2.3.1.9). Catalysed by acetyl-CoA C-acetyltransferase: mmgA (Aflv_2739); acetyl-CoA acyltransferase: Aflv_1512, Aflv_2481.
Step 25: Butanoyl-CoA => Crotonoyl-CoA. Butanoyl-CoA + FAD <=> FADH2 + Crotonoyl-CoA (R01175, EC 1.3.8.1, 1.3.8.7). Catalysed by butyryl-CoA dehydrogenase: acdA; acyl-CoA dehydrogenase: mmgC.
Step 26: Crotonoyl-CoA <=> (S)-3-Hydroxybutanoyl-CoA. (S)-3-Hydroxybutanoyl-CoA <=> Crotonoyl-CoA + H2O (R03026, EC 4.2.1.17). Catalysed by enoyl-CoA hydratase: Aflv_0566.
Step 27: (S)-3-Hydroxybutanoyl-CoA <=> Acetoacetyl-CoA. Reaction R01975. No gene is listed for this step.
Step 28: Acetoacetyl-CoA <=> Acetyl-CoA. 2 Acetyl-CoA <=> CoA + Acetoacetyl-CoA (R00238, EC 2.3.1.16, 2.3.1.9). Catalysed by acetyl-CoA C-acetyltransferase: mmgA; acetyl-CoA acyltransferase: Aflv_1512, Aflv_2481.

[Further reactions]
* Hexadecanoic acid <=> Palmitoyl-CoA. ATP + Hexadecanoic acid + CoA <=> AMP + Palmitoyl-CoA + Diphosphate (R01280, EC 6.2.1.3). Catalysed by long-chain-fatty-acid---CoA ligase: lcfA (Aflv_0564), Aflv_2253.
* Primary alcohol <=> Aldehyde. Primary alcohol + NAD+ <=> Aldehyde + NADH + H+ (R00623, EC 1.1.1.1). Catalysed by S-(hydroxymethyl)glutathione dehydrogenase / alcohol dehydrogenase: gutB (Aflv_1185); acetaldehyde dehydrogenase / alcohol dehydrogenase: Aflv_2814; alcohol dehydrogenase, propanol-preferring: adhA (Aflv_0338).
* Aldehyde <=> Fatty acid. Aldehyde + NAD+ + H2O <=> Fatty acid + NADH + H+ (R00631, EC 1.2.1.3). Catalysed by aldehyde dehydrogenase (NAD+): Aflv_0271, dhaS (Aflv_1184).

[Modules complete in this genome]
* beta-Oxidation, acyl-CoA synthesis (M00086)
